XMP biosynthesis via de novo pathway in [Clostridium] scindens ATCC 35704

Class: Purine metabolism. Proteins placed by automatic annotation (unreviewed entries).

Sub-pathway: XMP from IMP
Step 1 of 1: IMP dehydrogenase (EC 1.1.1.205). Genes: guaB_3 (HDCHBGLK_03555, B0N9C0)
  IMP + NAD(+) + H2O = XMP + NADH + H(+) [RHEA:11708]
